# Cell cycle organisation > DNA replication > elongation > single-stranded-DNA binding RPA complex > component RPA2

Organism: Trochodendron aralioides
Source: MapMan bin assignment (PLAZA 5.0)

Genes assigned to this bin (2):
- TAR383G0981
- TAR626G0658

Identifier: 13.2.3.5.2
Parent bin: Cell cycle organisation > DNA replication > elongation > single-stranded-DNA binding RPA complex
